MapMan bin: DNA damage response > nonhomologous end-joining (NHEJ) repair > protein ADP-ribosyltransferase (PARP3)
Species: Carica papaya
Database: MapMan bin assignment (PLAZA 5.0)
Identifier: 14.4.4
Parent bin: DNA damage response > nonhomologous end-joining (NHEJ) repair

Genes assigned to this bin (1):
- Cpa.g.sc32.96
